Organism: Aplosporella prunicola CBS 121167. Proteins placed by automatic annotation (unreviewed entries).

Sub-pathway: 5-aminolevulinate from glycine
Step 1 of 1: 5-aminolevulinate synthase (EC 2.3.1.37). Genes: K452DRAFT_225678 (A0A6A6BHS1)
  succinyl-CoA + glycine + H(+) = 5-aminolevulinate + CO2 + CoA [RHEA:12921]

Sub-pathway: coproporphyrinogen-III from 5-aminolevulinate
Step 1 of 4: porphobilinogen synthase (EC 4.2.1.24). Genes: K452DRAFT_358254 (A0A6A6BGE9)
  2 5-aminolevulinate = porphobilinogen + 2 H2O + H(+) [RHEA:24064]
Step 2 of 4: hydroxymethylbilane synthase (EC 2.5.1.61). Genes: K452DRAFT_233716 (A0A6A6B6E1)
  4 porphobilinogen + H2O = hydroxymethylbilane + 4 NH4(+) [RHEA:13185]
Step 4 of 4: uroporphyrinogen decarboxylase (EC 4.1.1.37). Genes: K452DRAFT_218362 (A0A6A6BUZ3)
  uroporphyrinogen III + 4 H(+) = coproporphyrinogen III + 4 CO2 [RHEA:19865]
  uroporphyrinogen I + 4 H(+) = coproporphyrinogen I + 4 CO2 [RHEA:31239]

Sub-pathway: protoporphyrin-IX from protoporphyrinogen-IX
Step 1 of 1: protoporphyrinogen oxidase (EC 1.3.3.4). Genes: K452DRAFT_282124 (A0A6A6BSP7)
  protoporphyrinogen IX + 3 O2 = protoporphyrin IX + 3 H2O2 [RHEA:25576]

Not placed at a step:
Other members. Genes: K452DRAFT_105851 (A0A6A6BTE7), K452DRAFT_347988 (A0A6A6BW97)

Pathway: protoporphyrin-IX biosynthesis (porphyrin-containing compound metabolism) in Aplosporella prunicola CBS 121167.
